23S rRNA modification in Costertonia aggregata KCCM 42265

Genome GCF_013402795.1 (Bacteroidota); 4 of 12 orthologous groups present.

- RlmH, 23S rRNA pseudoU1915 N3-methylase RlmH (COG1576; EC 2.1.1.177): HYG79_RS00550 (WP_179240234.1, 157 aa)
- RlmL, 23S rRNA G2445 N2-methylase RlmL (COG0116; EC 2.1.1.173): HYG79_RS01815 (WP_179240474.1, 389 aa)
- RlmN, 23S rRNA A2503 and tRNA A37 adenine C2-methylase RlmN (COG0820; EC 2.1.1.192): HYG79_RS03360 (WP_179240756.1, 347 aa)
- RluA, 23S rRNA- or tRNA-specific pseudouridine synthase RluA (COG0564; EC 5.4.99.28;EC 5.4.99.29): HYG79_RS00025 (WP_179240138.1, 231 aa), HYG79_RS02560 (WP_179240604.1, 341 aa), HYG79_RS14020 (WP_317168453.1, 302 aa)
Not found in this genome: RlmE (COG0293), RlmF (COG3129), RlmJ (COG2961), RlmK (COG1092), RlmM (COG2933), RlhA (COG0826), MrnC (COG1939), YhaM (COG3481)
